beta-Alanine metabolism - Cellulosimicrobium cellulans
KEGG pathway cceu00410
Organism: Cellulosimicrobium cellulans (Prokaryotes > Bacteria > Actinomycetota > Cellulosimicrobium)
Derived from the reference map by orthology, which does not show that the pathway is active here.
Class: Metabolism > Metabolism of other amino acids

Reactions:
* Propanoyl-CoA <=> Propenoyl-CoA. Propanoyl-CoA + Oxygen <=> Propenoyl-CoA + Hydrogen peroxide (R12356, EC 1.3.3.6). Catalysed by acyl-CoA oxidase: CBR64_11055.
* 3-Oxopropanoate => Acetyl-CoA. 3-Oxopropanoate + CoA + NAD+ <=> Acetyl-CoA + CO2 + NADH + H+ (R00705, EC 1.2.1.18, 1.2.1.27). Catalysed by malonate-semialdehyde dehydrogenase (acetylating) / methylmalonate-semialdehyde dehydrogenase: CBR64_15240.
* 3-Oxopropanoate => Acetyl-CoA. 3-Oxopropanoate + CoA + NADP+ <=> Acetyl-CoA + CO2 + NADPH + H+ (R00706, EC 1.2.1.18). Catalysed by malonate-semialdehyde dehydrogenase (acetylating) / methylmalonate-semialdehyde dehydrogenase: CBR64_15240.
* beta-Alanine <=> 3-Oxopropanoate. beta-Alanine + 2-Oxoglutarate <=> 3-Oxopropanoate + L-Glutamate (R00908, EC 2.6.1.55). Catalysed by taurine---2-oxoglutarate transaminase: CBR64_15245.
* beta-Alanine => Pantothenate. ATP + (R)-Pantoate + beta-Alanine <=> AMP + Diphosphate + Pantothenate (R02473, EC 6.3.2.1). Catalysed by pantoate--beta-alanine ligase: CBR64_04065.
* L-Aspartate => beta-Alanine. L-Aspartate <=> beta-Alanine + CO2 (R00489, EC 4.1.1.11, 4.1.1.15). Catalysed by aspartate 1-decarboxylase: CBR64_04060; glutamate decarboxylase: CBR64_08420.
* 5,6-Dihydrouracil <=> 3-Ureidopropionate. 5,6-Dihydrouracil + H2O <=> 3-Ureidopropionate (R02269, EC 3.5.2.2). Catalysed by dihydropyrimidinase: CBR64_15255.
* 3-Ureidopropionate <=> beta-Alanine. 3-Ureidopropionate + H2O <=> beta-Alanine + CO2 + Ammonia (R00905, EC 3.5.1.6). Catalysed by beta-ureidopropionase: CBR64_15250.
* 3-Aminopropanal => beta-Alanine. 3-Aminopropanal + NAD+ + H2O <=> beta-Alanine + NADH + H+ (R00904, EC 1.2.1.3). Catalysed by aldehyde dehydrogenase (NAD+): CBR64_15200.
* 4-Aminobutyraldehyde => 4-Aminobutanoate. 4-Aminobutyraldehyde + NAD+ + H2O <=> 4-Aminobutanoate + NADH + H+ (R02549, EC 1.2.1.3). Catalysed by aldehyde dehydrogenase (NAD+): CBR64_15200.
